Selenocysteinyl-tRNA(Sec) biosynthesis in Acromyrmex echinatior

Class: Aminoacyl-tRNA biosynthesis. Proteins placed by automatic annotation (unreviewed entries).

Sub-pathway: selenocysteinyl-tRNA(Sec) from L-seryl-tRNA(Sec) (archaeal/eukaryal route)
Step 2 of 2: O-phospho-L-seryl-tRNA(Sec):L-selenocysteinyl-tRNA synthase (EC 2.9.1.2). Genes: G5I_12179 (F4X1L7)
  O-phospho-L-seryl-tRNA(Sec) + selenophosphate + H2O = L-selenocysteinyl-tRNA(Sec) + 2 phosphate [RHEA:25041]
